Predicted complex DACT3-GALE-SESTD1
Organism: Homo sapiens
Complex Portal accession: CPX-11096

Components:
1. GALE (UDP-glucose 4-epimerase, UniProt Q14376)
2. SESTD1 (SEC14 domain and spectrin repeat-containing protein 1, UniProt Q86VW0)
3. DACT3 (Dapper homolog 3, UniProt Q96B18)

hu.MAP: huMAP3_10710.1
Evidence: machine learning method evidence used in automatic assertion (ECO:0008004)